Isopentenyl diphosphate biosynthesis via mevalonate pathway in Liquorilactobacillus aquaticus DSM 21051

Class: Isoprenoid biosynthesis. Proteins placed by automatic annotation (unreviewed entries).

Other members. Genes: FC19_GL001547 (A0A0R2D1X3), FC19_GL001549 (A0A0R2D6B4)
